IMP biosynthesis via salvage pathway in Ileibacterium valens

Class: Purine metabolism. Proteins placed by automatic annotation (unreviewed entries).

Sub-pathway: IMP from hypoxanthine
Step 1 of 1: hypoxanthine phosphoribosyltransferase (EC 2.4.2.8). Genes: BO222_12300 (A0A1U7NCT0)
  GMP + diphosphate = guanine + 5-phospho-alpha-D-ribose 1-diphosphate [RHEA:25424]
  IMP + diphosphate = hypoxanthine + 5-phospho-alpha-D-ribose 1-diphosphate [RHEA:17973]
